Organism: Deinococcus psychrotolerans. Proteins placed by automatic annotation (unreviewed entries).

Other members. Genes: EHF33_03130 (A0A3G8YEG7), EHF33_19730 (A0A3G8YIK7), EHF33_19745 (A0A3G8YIN6), EHF33_19735 (A0A3G8YK79)

Pathway: alginate biosynthesis (glycan biosynthesis) in Deinococcus psychrotolerans.
